Organism: Terfezia boudieri ATCC MYA-4762. Proteins placed by automatic annotation (unreviewed entries).

Sub-pathway: xanthine from guanine
Step 1 of 1: guanine deaminase (EC 3.5.4.3). Genes: L211DRAFT_825303 (A0A3N4LQA0)
  guanine + H2O + H(+) = xanthine + NH4(+) [RHEA:14665]

Not placed at a step:
Other members. Genes: L211DRAFT_824159 (A0A3N4LSZ1)

Pathway: guanine degradation (purine metabolism) in Terfezia boudieri ATCC MYA-4762.
